Glycerophospholipid metabolism in Aeromicrobium phragmitis

Class: Membrane lipid metabolism. Proteins placed by automatic annotation (unreviewed entries).

Member: glycerol-3-phosphate dehydrogenase [NAD(P)(+)] (EC 1.1.1.94); glycerol-3-phosphate dehydrogenase (NAD(+)) (EC 1.1.1.8). Genes: gpsA (D9V41_06140, A0A3L8PRR6)
  sn-glycerol 3-phosphate + NAD(+) = dihydroxyacetone phosphate + NADH + H(+) [RHEA:11092]
  sn-glycerol 3-phosphate + NADP(+) = dihydroxyacetone phosphate + NADPH + H(+) [RHEA:11096]
